Organism: Hyaloperonospora arabidopsidis Emoy2. Proteins placed by automatic annotation (unreviewed entries).

Sub-pathway: alpha-D-mannose 1-phosphate from D-fructose 6-phosphate
Step 1 of 2: mannose-6-phosphate isomerase (EC 5.3.1.8). Genes: HpaG802575 (M4B8G9), HpaG802576 (M4B8H0)
  D-mannose 6-phosphate = D-fructose 6-phosphate [RHEA:12356]
Step 2 of 2: phosphomannomutase (EC 5.4.2.8). Genes: HpaG802393 (M4B7Z1)
  alpha-D-mannose 1-phosphate = D-mannose 6-phosphate [RHEA:11140]

Not placed at a step:
Other members. Genes: HpaG806368 (M4BIZ1), HpaG806369 (M4BIZ2)

Pathway: GDP-alpha-D-mannose biosynthesis (nucleotide-sugar biosynthesis) in Hyaloperonospora arabidopsidis Emoy2.
